Glycolysis in Pseudoselenomonas ruminantium

Class: Carbohydrate degradation. Proteins placed by automatic annotation (unreviewed entries).

Sub-pathway: D-glyceraldehyde 3-phosphate and glycerone phosphate from D-glucose
Step 1 of 4: hexokinase (EC 2.7.1.1). Genes: SAMN02910323_2282 (A0A1K1PY08)
  D-fructose + ATP = D-fructose 6-phosphate + ADP + H(+) [RHEA:16125]
Step 2 of 4: glucose-6-phosphate isomerase (EC 5.3.1.9). Genes: pgi (SAMN02910323_1205, A0A1K1N6A1)
  alpha-D-glucose 6-phosphate = beta-D-fructose 6-phosphate [RHEA:11816]
Step 3 of 4: diphosphate--fructose-6-phosphate 1-phosphotransferase (EC 2.7.1.90). Genes: pfp (SAMN02910323_0079, A0A1K1QRJ7)
  beta-D-fructose 6-phosphate + diphosphate = beta-D-fructose 1,6-bisphosphate + phosphate + H(+) [RHEA:13613]
Step 3 of 4: 6-phosphofructokinase (EC 2.7.1.11). Genes: pfkA (SAMN02910323_1115, A0A1K1N2A8), pfkA (SAMN02910323_1369, A0A1K1NGQ8)
  beta-D-fructose 6-phosphate + ATP = beta-D-fructose 1,6-bisphosphate + ADP + H(+) [RHEA:16109]

Sub-pathway: D-glyceraldehyde 3-phosphate from glycerone phosphate
Step 1 of 1: triose-phosphate isomerase (EC 5.3.1.1). Genes: tpiA (SAMN02910323_1247, A0A1K1N818)
  D-glyceraldehyde 3-phosphate = dihydroxyacetone phosphate [RHEA:18585]

Sub-pathway: pyruvate from D-glyceraldehyde 3-phosphate
Step 2 of 5: phosphoglycerate kinase (EC 2.7.2.3). Genes: pgk (SAMN02910323_1246, A0A1K1N808)
  (2R)-3-phosphoglycerate + ATP = (2R)-3-phospho-glyceroyl phosphate + ADP [RHEA:14801]
Step 3 of 5: phosphoglycerate mutase (2,3-diphosphoglycerate-dependent) (EC 5.4.2.11); phosphoglycerate mutase (2,3-diphosphoglycerate-independent) (EC 5.4.2.12). Genes: gpmI (SAMN02910323_1248, A0A1K1NAU0)
  (2R)-2-phosphoglycerate = (2R)-3-phosphoglycerate [RHEA:15901]
Step 4 of 5: phosphopyruvate hydratase (EC 4.2.1.11). Genes: eno (SAMN02910323_1794, A0A1K1P4T7)
  (2R)-2-phosphoglycerate = phosphoenolpyruvate + H2O [RHEA:10164]
Step 5 of 5: pyruvate kinase (EC 2.7.1.40). Genes: pyk (Q9LBS6), SAMN02910323_1585 (A0A1K1NRI0)
  pyruvate + ATP = phosphoenolpyruvate + ADP + H(+) [RHEA:18157]
